# Protein modification > phosphorylation > TKL protein kinase superfamily > LRR-VIII protein kinase families > protein kinase (LRR-VIII-1)

Organism: Zea mays
Source: MapMan bin assignment (MapMan store resource 537)

Genes assigned to this bin (9):
LOC103630517, LOC103630498, Zm00001d043091, LOC100382229, LOC103646897, LOC100383452, LOC100192366, LOC103632695, LOC103630507

Identifier: 18.4.1.8.1
Parent bin: Protein modification > phosphorylation > TKL protein kinase superfamily > LRR-VIII protein kinase families
